Thiamine metabolism - Oceanotoga sp. DSM 15011
KEGG pathway ocs00730
Organism: Oceanotoga sp. DSM 15011 (Prokaryotes > Bacteria > Thermotogota > Oceanotoga)
Projected from a reference pathway through KEGG orthologs, so not all of it need apply to this organism.
Only part of this genome's gene assignments is listed here.
Class: Metabolism > Metabolism of cofactors and vitamins

Thiamine salvage pathway, HMP/HET => TMP (module M00899, partly present):
1. 5-(2-Hydroxyethyl)-4-methylthiazole => 4-Methyl-5-(2-phosphooxyethyl)thiazole. ATP + 5-(2-Hydroxyethyl)-4-methylthiazole <=> ADP + 4-Methyl-5-(2-phosphooxyethyl)thiazole (R04448, EC 2.7.1.50). Catalysed by hydroxyethylthiazole kinase: thiM (OF820_07645).
2. New starting compound: 4-Amino-5-hydroxymethyl-2-methylpyrimidine => 4-Amino-2-methyl-5-(phosphooxymethyl)pyrimidine. Reaction R03471.
3. 4-Amino-2-methyl-5-(phosphooxymethyl)pyrimidine => 4-Amino-5-hydroxymethyl-2-methylpyrimidine diphosphate. Reaction R04509.
4. 4-Amino-5-hydroxymethyl-2-methylpyrimidine diphosphate + 4-Methyl-5-(2-phosphooxyethyl)thiazole => Thiamin monophosphate. 4-Amino-5-hydroxymethyl-2-methylpyrimidine diphosphate + 4-Methyl-5-(2-phosphooxyethyl)thiazole <=> Diphosphate + Thiamin monophosphate (R03223, EC 2.5.1.3). Catalysed by thiamine-phosphate pyrophosphorylase: thiE (OF820_07650).

Further reactions:
- L-Tyrosine => Iminoglycine. L-Tyrosine + S-Adenosyl-L-methionine + Reduced acceptor <=> Iminoglycine + 4-Cresol + 5'-Deoxyadenosine + L-Methionine + Acceptor (R10246, EC 4.1.99.19). Catalysed by 2-iminoacetate synthase: hydG (OF820_11220).
- 4-Amino-5-hydroxymethyl-2-methylpyrimidine diphosphate + 2-(2-Carboxy-4-methylthiazol-5-yl)ethyl phosphate => Thiamin monophosphate. 4-Amino-5-hydroxymethyl-2-methylpyrimidine diphosphate + 2-(2-Carboxy-4-methylthiazol-5-yl)ethyl phosphate <=> Thiamin monophosphate + Diphosphate + CO2 (R10712, EC 2.5.1.3). Catalysed by thiamine-phosphate pyrophosphorylase: thiE.
- Thiamin monophosphate => Thiamine. Thiamin monophosphate + H2O <=> Thiamine + Orthophosphate (R02135, EC 3.1.3.100). Catalysed by ribosome biogenesis GTPase / thiamine phosphate phosphatase: rsgA (OF820_00315).
- Thiamin diphosphate => Thiamin monophosphate. Thiamin diphosphate + H2O <=> Thiamin monophosphate + Orthophosphate (R00615, EC 3.6.1.-). Catalysed by ribosome biogenesis GTPase / thiamine phosphate phosphatase: rsgA.
- Thiamin diphosphate => Thiamin triphosphate. Thiamin diphosphate + ADP <=> Thiamin triphosphate + AMP (R11319, EC 2.7.4.3). Catalysed by adenylate kinase: OF820_12550.
- D-Glyceraldehyde 3-phosphate + Pyruvate => 1-Deoxy-D-xylulose 5-phosphate. Pyruvate + D-Glyceraldehyde 3-phosphate <=> 1-Deoxy-D-xylulose 5-phosphate + CO2 (R05636, EC 2.2.1.7). Catalysed by 1-deoxy-D-xylulose-5-phosphate synthase: dxs (OF820_03080).
- [Enzyme]-cysteine + L-Cysteine => [Enzyme]-S-sulfanylcysteine. [Enzyme]-cysteine + L-Cysteine <=> [Enzyme]-S-sulfanylcysteine + L-Alanine (R07460, EC 2.8.1.7). Catalysed by cysteine desulfurase: OF820_05310, OF820_11740.
